MapMan bin: Coenzyme metabolism > tetrapyrrol biosynthesis > protoporphyrin IX formation
Species: Tarenaya hassleriana
Database: MapMan bin assignment (PLAZA 5.0)
Identifier: 7.12.4
Parent bin: Coenzyme metabolism > tetrapyrrol biosynthesis
Child terms with annotated genes: Coenzyme metabolism > tetrapyrrol biosynthesis > protoporphyrin IX formation > uroporphyrinogen III decarboxylase (2); Coenzyme metabolism > tetrapyrrol biosynthesis > protoporphyrin IX formation > coproporphyrinogen III oxidase activities (3); Coenzyme metabolism > tetrapyrrol biosynthesis > protoporphyrin IX formation > protoporphyrinogen IX oxidase (1)

Coenzyme metabolism > tetrapyrrol biosynthesis > protoporphyrin IX formation > uroporphyrinogen III decarboxylase (2):
- THA.LOC104815572
- THA.LOC104803195

Coenzyme metabolism > tetrapyrrol biosynthesis > protoporphyrin IX formation > coproporphyrinogen III oxidase activities (3):
THA.LOC104815952, THA.LOC104818195, THA.LOC104826018

Coenzyme metabolism > tetrapyrrol biosynthesis > protoporphyrin IX formation > protoporphyrinogen IX oxidase (1):
- THA.LOC104825927
